EMBL GEMs Dyadobacter crusticola DSM 16708: Pentose phosphate pathway
Organism: Dyadobacter crusticola DSM 16708
10 reactions and 14 genes.
The model file names no subsystems; reactions are grouped by the subsystem or pathway that their identifiers have in BiGG, VMH, KEGG or MetaCyc, so a group may be only a fragment of its pathway.

1. 2-dehydro-3-deoxy-phosphogluconate aldolase (EDA), EC 4.1.2.55
   2-Dehydro-3-deoxy-D-gluconate 6-phosphate -> Glyceraldehyde 3-phosphate + Pyruvate  (cytosol)
   Genes: WP_031528887.1

2. Transaldolase (TALA), EC 2.2.1.2
   Glyceraldehyde 3-phosphate + Sedoheptulose 7-phosphate <-> D-Erythrose 4-phosphate + D-Fructose 6-phosphate  (cytosol)
   Genes: WP_031525656.1 or WP_031530198.1

3. Sedoheptulose 1,7-bisphosphate D-glyceraldehyde-3-phosphate-lyase (FBA3), EC 4.1.2.13
   Sedoheptulose 1,7-bisphosphate <-> Dihydroxyacetone phosphate + D-Erythrose 4-phosphate  (cytosol)
   Genes: WP_031526817.1

4. Transketolase (TKT2), EC 2.2.1.1
   D-Erythrose 4-phosphate + D-Xylulose 5-phosphate <-> D-Fructose 6-phosphate + Glyceraldehyde 3-phosphate  (cytosol)
   Genes: WP_031530428.1 and WP_031530429.1

5. Transketolase (TKT1), EC 2.2.1.1
   Alpha-D-Ribose 5-phosphate + D-Xylulose 5-phosphate <-> Glyceraldehyde 3-phosphate + Sedoheptulose 7-phosphate  (cytosol)
   Genes: WP_031530428.1 and WP_031530429.1

6. Glucose 6-phosphate dehydrogenase (G6PDH2r), EC 1.1.1.49
   D-Glucose 6-phosphate + NADP+ <-> 6-phospho-D-glucono-1,5-lactone + H+ + NADPH  (cytosol)
   Genes: WP_031525449.1

7. 6-phosphogluconolactonase (PGL), EC 3.1.1.31
   6-phospho-D-glucono-1,5-lactone + H2O -> 6-Phospho-D-gluconate + H+  (cytosol)
   Genes: WP_031525448.1 or WP_031530637.1 or WP_035333052.1

8. Phosphogluconate dehydrogenase (GND), EC 1.1.1.44
   6-Phospho-D-gluconate + NADP+ -> CO2 + NADPH + D-Ribulose 5-phosphate  (cytosol)
   Genes: WP_031525450.1

9. Ribulose 5-phosphate 3-epimerase (RPE), EC 5.1.3.1
   D-Ribulose 5-phosphate <-> D-Xylulose 5-phosphate  (cytosol)
   Genes: WP_031525547.1

10. Ribose-5-phosphate isomerase (RPI), EC 5.3.1.6
   Alpha-D-Ribose 5-phosphate <-> D-Ribulose 5-phosphate  (cytosol)
   Genes: WP_031525927.1 or WP_031527246.1